RNA degradation - Clostridium cf. saccharolyticum K10
KEGG pathway cso03018
Organism: Clostridium cf. saccharolyticum K10 (Prokaryotes > Bacteria > Clostridia > Lacrimispora)
Derived from the reference map by orthology, which does not show that the pathway is active here.
Class: Genetic Information Processing > Folding, sorting and degradation

## Genes
CLS_28240: enolase [K01689; EC 4.2.1.11]
CLS_37830: polyribonucleotide nucleotidyltransferase [K00962; EC 2.7.7.8]
CLS_10560: Superfamily II DNA and RNA helicases [K05592; EC 5.6.2.7]
CLS_12120: transcription termination factor Rho [K03628]
CLS_15840: 6-phosphofructokinase [K00850; EC 2.7.1.11]
CLS_37740: chaperone protein DnaK [K04043]
CLS_16340: chaperonin GroL [K04077; EC 5.6.1.7]
CLS_08250: Polyphosphate kinase [K00937; EC 2.7.4.1]
